Galactose metabolism in Aerococcus agrisoli

Class: Carbohydrate metabolism. Proteins placed by automatic annotation (unreviewed entries).

Member: galactokinase (EC 2.7.1.6). Genes: galK (EF384_06365, A0A3N4H3X5)
  alpha-D-galactose + ATP = alpha-D-galactose 1-phosphate + ADP + H(+) [RHEA:13553]
Member: UDP-glucose--hexose-1-phosphate uridylyltransferase (EC 2.7.7.12). Genes: galT (EF384_06370, A0A3N4GCD1)
  alpha-D-galactose 1-phosphate + UDP-alpha-D-glucose = alpha-D-glucose 1-phosphate + UDP-alpha-D-galactose [RHEA:13989]
Member: UDP-glucose 4-epimerase (EC 5.1.3.2). Genes: galE (EF384_07955, A0A3N4G3U4)
  UDP-alpha-D-glucose = UDP-alpha-D-galactose [RHEA:22168]
